Clusters of the STRING functional association network
Organism: Azoarcus sp. CIB

Mixed, incl. Domain of unknown function (DUF3413), and Peptidase family M48: AKU09937.1 (Hypothetical protein); AKU09938.1 (Major facilitator superfamily MFS_1); AKU13378.1 (Hypothetical protein); AKU13379.1 (Hypothetical protein); AKU13978.1 (Putative neutral zinc metallopeptidase); AKU13979.1 (Putative trypsin-like serine protease); AKU13980.1 (Vir-repressed protein); AKU13981.1 (Peptidase M48 ste24p)
Mixed, incl. Solute carrier family 35, and DNA duplex unwinding: AKU10357.1 (Hypothetical protein); AKU10358.1 (Hypothetical protein); AKU10359.1 (Hypothetical protein); AKU10360.1 (Hypothetical protein); AKU10361.1 (Hypothetical protein)
Quorum sensing: AKU10249.1 (Putative amino acid-binding periplasmic (PBP) ABC transporter protein); AKU10250.1 (Putative branched-chain amino acid transport system permease protein); AKU10251.1 (Putative branched-chain amino acid transport system protein); AKU10252.1 (ABC transporter related protein); AKU10890.1 (Branched-chain amino acid ABC transporter substrate-binding protein); AKU10909.1 (Extracellular ligand-binding receptor); AKU10910.1 (ABC transporter permease); AKU10911.1 (Branched-chain amino acid ABC transporter permease); AKU10912.1 (ABC transporter); AKU10913.1 (ABC transporter ATP-binding protein); AKU11147.1 (Amino acid ABC transporter, periplasmic amino-acid binding protein); AKU11148.1 (Branched-chain amino acid ABC-type transport system, permease componen); AKU11149.1 (ABC-type branched-chain amino acid transport system, permease componen); AKU11150.1 (Branched-chain amino acid ABC transporter ATPase); AKU11151.1 (Branched-chain amino acid ABC transporter ATPase); AKU11152.1 (Hemerythrin HHE cation binding domain-containing protein); AKU11484.1 (Hypothetical protein); AKU11485.1 (Branched-chain amino acid ABC transporter ATP-binding protein); AKU11486.1 (Branched-chain amino acid ABC transporter, ATP-binding protein); AKU11487.1 (Branched-chain amino acid ABC transporter system, permease protein); AKU11488.1 (Branched-chain amino acid ABC transporter system, permease protein); AKU11489.1 (Branched-chain amino acid ABC transporter system, substrate-binding pr); AKU11518.1 (Putative ABC transporter subunit); AKU11519.1 (ABC-transporter); AKU11520.1 (Branched-chain amino acid ABC transporter system, permease protein); AKU11521.1 (Branched-chain amino acid ABC transporter, ATP-binding protein); AKU11522.1 (Branched-chain amino acid ABC transporter ATP-binding protein); AKU11687.1 (Branched-chain amino acid ABC transporter); AKU12207.1 (Branched-chain amino acid ABC transporter ATP-binding protein); AKU12208.1 (Branched-chain amino acid ABC transporter permease); AKU12209.1 (Branched-chain amino acid ABC transporter permease); AKU12210.1 (Branched-chain amino acid ABC transporter periplasmic binding protein); AKU12626.1 (Extracellular ligand-binding receptor); AKU12628.1 (ABC transporter related protein); AKU12629.1 (Putative branched-chain amino acid transport system protein); AKU12630.1 (Putative branched-chain amino acid transport system permease protein); AKU13625.1 (Branched-chain amino acid ABC transporter system, substrate-binding pr); AKU13626.1 (Branched-chain amino acid ABC transporter system, permease protein); AKU13627.1 (Branched-chain amino acid ABC transporter system, permease protein); AKU13628.1 (Branched-chain amino acid ABC transporter, ATP-binding protein); AKU13629.1 (Branched-chain amino acid ABC transporter ATP-binding protein); AKU14224.1 (Branched-chain amino acid ABC transporter system, substrate-binding pr); AKU14225.1 (Branched-chain amino acid ABC transporter system, substrate-binding pr); AKU14226.1 (Branched-chain amino acid ABC transporter system, permease protein); AKU14227.1 (Branched-chain amino acid ABC transporter system, permease protein); AKU14228.1 (Branched-chain amino acid ABC transporter, ATP-binding protein); AKU14229.1 (Branched-chain amino acid ABC transporter, ATP-binding protein); AKU14381.1 (Putative 3-methylbenzoate transporter periplasmic subunit); mbdB2 (Putative 3-methylbenzoate transporter permease); AKU14383.1 (Putative 3-methylbenzoate transporter permease); mbdB4 (Putative 3-methylbenzoate transporter ATPase); AKU14385.1 (Putative 3-methylbenzoate transporter ATPase); AKU14465.1 (Leucine-binding protein (LBP) precursor); AKU14467.1 (ABC transporter permease); AKU14468.1 (Branched chain amino acid ABC transporter permease); AKU14513.1 (Putative ABC Transporter); AKU14514.1 (Putative ABC transporter); AKU14515.1 (Putative ATP-binding membrane-spanning protein); AKU14516.1 (Putative membrane-spanning protein); AKU14517.1 (Putative ABC transporter)
Quorum sensing: AKU10249.1 (Putative amino acid-binding periplasmic (PBP) ABC transporter protein); AKU10250.1 (Putative branched-chain amino acid transport system permease protein); AKU10251.1 (Putative branched-chain amino acid transport system protein); AKU10252.1 (ABC transporter related protein); AKU10890.1 (Branched-chain amino acid ABC transporter substrate-binding protein); AKU11484.1 (Hypothetical protein); AKU11485.1 (Branched-chain amino acid ABC transporter ATP-binding protein); AKU11486.1 (Branched-chain amino acid ABC transporter, ATP-binding protein); AKU11487.1 (Branched-chain amino acid ABC transporter system, permease protein); AKU11488.1 (Branched-chain amino acid ABC transporter system, permease protein); AKU11489.1 (Branched-chain amino acid ABC transporter system, substrate-binding pr); AKU11687.1 (Branched-chain amino acid ABC transporter); AKU12207.1 (Branched-chain amino acid ABC transporter ATP-binding protein); AKU12208.1 (Branched-chain amino acid ABC transporter permease); AKU12209.1 (Branched-chain amino acid ABC transporter permease); AKU12210.1 (Branched-chain amino acid ABC transporter periplasmic binding protein); AKU12626.1 (Extracellular ligand-binding receptor); AKU12628.1 (ABC transporter related protein); AKU12629.1 (Putative branched-chain amino acid transport system protein); AKU12630.1 (Putative branched-chain amino acid transport system permease protein); AKU13625.1 (Branched-chain amino acid ABC transporter system, substrate-binding pr); AKU13626.1 (Branched-chain amino acid ABC transporter system, permease protein); AKU13627.1 (Branched-chain amino acid ABC transporter system, permease protein); AKU13628.1 (Branched-chain amino acid ABC transporter, ATP-binding protein); AKU13629.1 (Branched-chain amino acid ABC transporter ATP-binding protein); AKU14224.1 (Branched-chain amino acid ABC transporter system, substrate-binding pr); AKU14225.1 (Branched-chain amino acid ABC transporter system, substrate-binding pr); AKU14226.1 (Branched-chain amino acid ABC transporter system, permease protein); AKU14227.1 (Branched-chain amino acid ABC transporter system, permease protein); AKU14228.1 (Branched-chain amino acid ABC transporter, ATP-binding protein); AKU14229.1 (Branched-chain amino acid ABC transporter, ATP-binding protein); AKU14465.1 (Leucine-binding protein (LBP) precursor); AKU14467.1 (ABC transporter permease); AKU14468.1 (Branched chain amino acid ABC transporter permease)
Branched-chain amino acid transport system / permease component, and Leucine binding: AKU11484.1 (Hypothetical protein); AKU11485.1 (Branched-chain amino acid ABC transporter ATP-binding protein); AKU11486.1 (Branched-chain amino acid ABC transporter, ATP-binding protein); AKU11487.1 (Branched-chain amino acid ABC transporter system, permease protein); AKU11488.1 (Branched-chain amino acid ABC transporter system, permease protein); AKU11489.1 (Branched-chain amino acid ABC transporter system, substrate-binding pr); AKU12207.1 (Branched-chain amino acid ABC transporter ATP-binding protein); AKU12208.1 (Branched-chain amino acid ABC transporter permease); AKU12209.1 (Branched-chain amino acid ABC transporter permease); AKU12210.1 (Branched-chain amino acid ABC transporter periplasmic binding protein); AKU13625.1 (Branched-chain amino acid ABC transporter system, substrate-binding pr); AKU13626.1 (Branched-chain amino acid ABC transporter system, permease protein); AKU13627.1 (Branched-chain amino acid ABC transporter system, permease protein); AKU13628.1 (Branched-chain amino acid ABC transporter, ATP-binding protein); AKU13629.1 (Branched-chain amino acid ABC transporter ATP-binding protein); AKU14224.1 (Branched-chain amino acid ABC transporter system, substrate-binding pr); AKU14225.1 (Branched-chain amino acid ABC transporter system, substrate-binding pr); AKU14226.1 (Branched-chain amino acid ABC transporter system, permease protein); AKU14227.1 (Branched-chain amino acid ABC transporter system, permease protein); AKU14228.1 (Branched-chain amino acid ABC transporter, ATP-binding protein); AKU14229.1 (Branched-chain amino acid ABC transporter, ATP-binding protein); AKU14465.1 (Leucine-binding protein (LBP) precursor); AKU14467.1 (ABC transporter permease); AKU14468.1 (Branched chain amino acid ABC transporter permease)
Branched-chain amino acid transport system / permease component, and Leucine binding: AKU13625.1 (Branched-chain amino acid ABC transporter system, substrate-binding pr); AKU13626.1 (Branched-chain amino acid ABC transporter system, permease protein); AKU13627.1 (Branched-chain amino acid ABC transporter system, permease protein); AKU13628.1 (Branched-chain amino acid ABC transporter, ATP-binding protein); AKU13629.1 (Branched-chain amino acid ABC transporter ATP-binding protein); AKU14224.1 (Branched-chain amino acid ABC transporter system, substrate-binding pr); AKU14225.1 (Branched-chain amino acid ABC transporter system, substrate-binding pr); AKU14226.1 (Branched-chain amino acid ABC transporter system, permease protein); AKU14227.1 (Branched-chain amino acid ABC transporter system, permease protein); AKU14228.1 (Branched-chain amino acid ABC transporter, ATP-binding protein); AKU14229.1 (Branched-chain amino acid ABC transporter, ATP-binding protein); AKU14465.1 (Leucine-binding protein (LBP) precursor); AKU14467.1 (ABC transporter permease); AKU14468.1 (Branched chain amino acid ABC transporter permease)
Branched-chain amino acid transport, and Leucine binding: AKU13625.1 (Branched-chain amino acid ABC transporter system, substrate-binding pr); AKU13626.1 (Branched-chain amino acid ABC transporter system, permease protein); AKU13627.1 (Branched-chain amino acid ABC transporter system, permease protein); AKU13628.1 (Branched-chain amino acid ABC transporter, ATP-binding protein); AKU13629.1 (Branched-chain amino acid ABC transporter ATP-binding protein)
Branched-chain amino acid transport, and Leucine binding: AKU14225.1 (Branched-chain amino acid ABC transporter system, substrate-binding pr); AKU14226.1 (Branched-chain amino acid ABC transporter system, permease protein); AKU14227.1 (Branched-chain amino acid ABC transporter system, permease protein); AKU14228.1 (Branched-chain amino acid ABC transporter, ATP-binding protein); AKU14229.1 (Branched-chain amino acid ABC transporter, ATP-binding protein)
Branched-chain amino acid transport, and Leucine binding: AKU11485.1 (Branched-chain amino acid ABC transporter ATP-binding protein); AKU11486.1 (Branched-chain amino acid ABC transporter, ATP-binding protein); AKU11487.1 (Branched-chain amino acid ABC transporter system, permease protein); AKU11488.1 (Branched-chain amino acid ABC transporter system, permease protein); AKU11489.1 (Branched-chain amino acid ABC transporter system, substrate-binding pr)
Branched-chain amino acid ATP-binding cassette transporter, and Branched-chain amino acid transport system / permease component: AKU10249.1 (Putative amino acid-binding periplasmic (PBP) ABC transporter protein); AKU10250.1 (Putative branched-chain amino acid transport system permease protein); AKU10251.1 (Putative branched-chain amino acid transport system protein); AKU10252.1 (ABC transporter related protein); AKU12626.1 (Extracellular ligand-binding receptor); AKU12628.1 (ABC transporter related protein); AKU12629.1 (Putative branched-chain amino acid transport system protein); AKU12630.1 (Putative branched-chain amino acid transport system permease protein)
impB/mucB/samB family, and Peptidase S24-like: lexA (SOS-response transcriptional repressor); AKU12059.1 (Hypothetical protein); AKU12060.1 (Hypothetical protein); dnaE2 (Hypothetical protein); dinB (DNA polymerase IV)
Quorum sensing: AKU10909.1 (Extracellular ligand-binding receptor); AKU10910.1 (ABC transporter permease); AKU10911.1 (Branched-chain amino acid ABC transporter permease); AKU10912.1 (ABC transporter); AKU10913.1 (ABC transporter ATP-binding protein); AKU11147.1 (Amino acid ABC transporter, periplasmic amino-acid binding protein); AKU11148.1 (Branched-chain amino acid ABC-type transport system, permease componen); AKU11149.1 (ABC-type branched-chain amino acid transport system, permease componen); AKU11150.1 (Branched-chain amino acid ABC transporter ATPase); AKU11151.1 (Branched-chain amino acid ABC transporter ATPase); AKU11152.1 (Hemerythrin HHE cation binding domain-containing protein); AKU11518.1 (Putative ABC transporter subunit); AKU11519.1 (ABC-transporter); AKU11520.1 (Branched-chain amino acid ABC transporter system, permease protein); AKU11521.1 (Branched-chain amino acid ABC transporter, ATP-binding protein); AKU11522.1 (Branched-chain amino acid ABC transporter ATP-binding protein); AKU14381.1 (Putative 3-methylbenzoate transporter periplasmic subunit); mbdB2 (Putative 3-methylbenzoate transporter permease); AKU14383.1 (Putative 3-methylbenzoate transporter permease); mbdB4 (Putative 3-methylbenzoate transporter ATPase); AKU14385.1 (Putative 3-methylbenzoate transporter ATPase); AKU14513.1 (Putative ABC Transporter); AKU14514.1 (Putative ABC transporter); AKU14515.1 (Putative ATP-binding membrane-spanning protein); AKU14516.1 (Putative membrane-spanning protein); AKU14517.1 (Putative ABC transporter)
Branched-chain amino acid transport, and Leucine binding: AKU10909.1 (Extracellular ligand-binding receptor); AKU10910.1 (ABC transporter permease); AKU10911.1 (Branched-chain amino acid ABC transporter permease); AKU10912.1 (ABC transporter); AKU10913.1 (ABC transporter ATP-binding protein); AKU11518.1 (Putative ABC transporter subunit); AKU11519.1 (ABC-transporter); AKU11520.1 (Branched-chain amino acid ABC transporter system, permease protein); AKU11521.1 (Branched-chain amino acid ABC transporter, ATP-binding protein); AKU11522.1 (Branched-chain amino acid ABC transporter ATP-binding protein); AKU14381.1 (Putative 3-methylbenzoate transporter periplasmic subunit); mbdB2 (Putative 3-methylbenzoate transporter permease); AKU14383.1 (Putative 3-methylbenzoate transporter permease); mbdB4 (Putative 3-methylbenzoate transporter ATPase); AKU14385.1 (Putative 3-methylbenzoate transporter ATPase); AKU14513.1 (Putative ABC Transporter); AKU14514.1 (Putative ABC transporter); AKU14515.1 (Putative ATP-binding membrane-spanning protein); AKU14516.1 (Putative membrane-spanning protein); AKU14517.1 (Putative ABC transporter)
Mixed, incl. AAA+ ATPase domain, and ABC transporter, permease: AKU11518.1 (Putative ABC transporter subunit); AKU11519.1 (ABC-transporter); AKU11520.1 (Branched-chain amino acid ABC transporter system, permease protein); AKU11521.1 (Branched-chain amino acid ABC transporter, ATP-binding protein); AKU11522.1 (Branched-chain amino acid ABC transporter ATP-binding protein); AKU14381.1 (Putative 3-methylbenzoate transporter periplasmic subunit); mbdB2 (Putative 3-methylbenzoate transporter permease); AKU14383.1 (Putative 3-methylbenzoate transporter permease); mbdB4 (Putative 3-methylbenzoate transporter ATPase); AKU14385.1 (Putative 3-methylbenzoate transporter ATPase); AKU14513.1 (Putative ABC Transporter); AKU14514.1 (Putative ABC transporter); AKU14515.1 (Putative ATP-binding membrane-spanning protein); AKU14516.1 (Putative membrane-spanning protein); AKU14517.1 (Putative ABC transporter)
Mixed, incl. AAA+ ATPase domain, and ABC transporter, permease: AKU11518.1 (Putative ABC transporter subunit); AKU11519.1 (ABC-transporter); AKU11520.1 (Branched-chain amino acid ABC transporter system, permease protein); AKU11521.1 (Branched-chain amino acid ABC transporter, ATP-binding protein); AKU11522.1 (Branched-chain amino acid ABC transporter ATP-binding protein); AKU14513.1 (Putative ABC Transporter); AKU14514.1 (Putative ABC transporter); AKU14515.1 (Putative ATP-binding membrane-spanning protein); AKU14516.1 (Putative membrane-spanning protein); AKU14517.1 (Putative ABC transporter)
AAA+ ATPase domain, and ABC transporter, permease: AKU14513.1 (Putative ABC Transporter); AKU14514.1 (Putative ABC transporter); AKU14515.1 (Putative ATP-binding membrane-spanning protein); AKU14516.1 (Putative membrane-spanning protein); AKU14517.1 (Putative ABC transporter)
Branched-chain amino acid transport, and Leucine binding: AKU11518.1 (Putative ABC transporter subunit); AKU11519.1 (ABC-transporter); AKU11520.1 (Branched-chain amino acid ABC transporter system, permease protein); AKU11521.1 (Branched-chain amino acid ABC transporter, ATP-binding protein); AKU11522.1 (Branched-chain amino acid ABC transporter ATP-binding protein)
Mixed, incl. Branched-chain amino acid ATP-binding cassette transporter, C-terminal, and ABC transporter, permease: AKU14381.1 (Putative 3-methylbenzoate transporter periplasmic subunit); mbdB2 (Putative 3-methylbenzoate transporter permease); AKU14383.1 (Putative 3-methylbenzoate transporter permease); mbdB4 (Putative 3-methylbenzoate transporter ATPase); AKU14385.1 (Putative 3-methylbenzoate transporter ATPase)
Branched-chain amino acid transport, and Leucine binding: AKU10909.1 (Extracellular ligand-binding receptor); AKU10910.1 (ABC transporter permease); AKU10911.1 (Branched-chain amino acid ABC transporter permease); AKU10912.1 (ABC transporter); AKU10913.1 (ABC transporter ATP-binding protein)
Branched-chain amino acid ATP-binding cassette transporter, and Branched-chain amino acid transport: AKU11147.1 (Amino acid ABC transporter, periplasmic amino-acid binding protein); AKU11148.1 (Branched-chain amino acid ABC-type transport system, permease componen); AKU11149.1 (ABC-type branched-chain amino acid transport system, permease componen); AKU11150.1 (Branched-chain amino acid ABC transporter ATPase); AKU11151.1 (Branched-chain amino acid ABC transporter ATPase)
Branched-chain amino acid transport, and Branched-chain amino acid transport system / permease component: AKU14142.1 (Branched-chain amino acid ABC transporter, ATP-binding protein); AKU14143.1 (Branched-chain amino acid ABC transporter, ATP-binding protein); AKU14144.1 (Branched-chain amino acid ABC transporter system, substrate-binding pr); AKU14145.1 (Branched-chain amino acid ABC transporter system, permease protein); AKU14146.1 (Branched-chain amino acid ABC transporter system, permease protein)
Mixed, incl. Fatty acid ligase activity, and Periplasmic binding protein: AKU13959.1 (Hypothetical protein); AKU13960.1 (Inner-membrane translocator); AKU13961.1 (Inner-membrane translocator); AKU13962.1 (Branched-chain amino acid ABC transporter, ATP-binding protein); AKU13963.1 (Long-chain acyl-CoA synthetase)
Mixed, incl. Binding-protein-dependent transport system inner membrane component, and ABC-type transporter activity: AKU09974.1 (Putative ABC transporter, glutamate receptor); AKU09975.1 (Glutamate/aspartate ABC transporter transmembrane protein); AKU09976.1 (Glutamate/aspartate ABC transporter transmembrane protein); AKU09977.1 (ABC transporter protein, ATP-binding component); AKU10230.1 (Periplasmic binding protein/LacI transcriptional regulator); AKU10328.1 (Iron hydroxamate ABC transporter periplasmic protein); AKU10425.1 (Transmembrane ABC transporter protein,permease); AKU10426.1 (Iron complex transport system ATP-binding protein); AKU10766.1 (Phosphate transport system protein); AKU10958.1 (Extracellular solute-binding protein family 3); AKU10959.1 (Polar amino acid ABC transporter); AKU10960.1 (Polar amino acid ABC transporter); AKU10961.1 (Histidine transport system ATP-binding protein); AKU11027.1 (Iron complex transport system substrate-binding protein); AKU11723.1 (Oligopeptide transport system permease); AKU11724.1 (Oligopeptide transport system permease protein oppB); AKU11725.1 (Oligopeptide-binding protein oppA precursor); AKU11772.1 (Putative iron binding protein component of ABC iron transporter); AKU11775.1 (Iron (III) transport system permease); AKU11776.1 (Transport system ATP-binding protein); AKU11943.1 (Exopolyphosphatase); ppk (Polyphosphate kinase); AKU12037.1 (Spermidine/putrescine transport ATP-binding protein); AKU12038.1 (Putative spermidine/putrescine transport system permease protein); AKU12039.1 (Putative spermidine/putrescine transport system permease protein); AKU12040.1 (Putative spermidine/putrescine transport system substrate-binding prot); AKU12054.1 (ATPase component dipeptide/oligopeptide/nickel ABC transporter); pstB (Phosphate ABC transporter, ATP-binding protein); AKU12893.1 (Phosphate ABC transporter, permease protein); AKU12894.1 (Phosphate ABC transporter permease); AKU12895.1 (Phosphate ABC transporter substrate-binding protein); AKU13284.1 (Glutamate/aspartate ABC transporter ATP-binding protein); AKU13285.1 (Glutamate/aspartate transport protein); AKU13286.1 (Glutamate/aspartate transport protein); AKU13288.1 (Glutamate/aspartate ABC transporter, periplasmic glutamate/aspartate-b); fur-2 (Ferric uptake regulator, Fur family); AKU13810.1 (ABC transporter related protein); AKU13811.1 (ABC transporter, permease protein); AKU13812.1 (ABC transporter, periplasmic binding protein precursor); AKU14020.1 (Substrate-binding periplasmic (PBP) ABC transporter protein); modC (Molybdenum import ATP-binding protein); AKU14473.1 (Molybdenum transport system permease); AKU14474.1 (Molybdate transport system, periplasmic-binding protein); AKU14604.1 (Extracellular solute-binding protein family 1)
Mixed, incl. Binding-protein-dependent transport system inner membrane component, and Periplasmic binding protein: AKU09974.1 (Putative ABC transporter, glutamate receptor); AKU09975.1 (Glutamate/aspartate ABC transporter transmembrane protein); AKU09976.1 (Glutamate/aspartate ABC transporter transmembrane protein); AKU09977.1 (ABC transporter protein, ATP-binding component); AKU10230.1 (Periplasmic binding protein/LacI transcriptional regulator); AKU10328.1 (Iron hydroxamate ABC transporter periplasmic protein); AKU10425.1 (Transmembrane ABC transporter protein,permease); AKU10426.1 (Iron complex transport system ATP-binding protein); AKU10958.1 (Extracellular solute-binding protein family 3); AKU10959.1 (Polar amino acid ABC transporter); AKU10960.1 (Polar amino acid ABC transporter); AKU10961.1 (Histidine transport system ATP-binding protein); AKU11027.1 (Iron complex transport system substrate-binding protein); AKU11723.1 (Oligopeptide transport system permease); AKU11724.1 (Oligopeptide transport system permease protein oppB); AKU11725.1 (Oligopeptide-binding protein oppA precursor); AKU11772.1 (Putative iron binding protein component of ABC iron transporter); AKU11775.1 (Iron (III) transport system permease); AKU11776.1 (Transport system ATP-binding protein); AKU12037.1 (Spermidine/putrescine transport ATP-binding protein); AKU12038.1 (Putative spermidine/putrescine transport system permease protein); AKU12039.1 (Putative spermidine/putrescine transport system permease protein); AKU12040.1 (Putative spermidine/putrescine transport system substrate-binding prot); AKU12054.1 (ATPase component dipeptide/oligopeptide/nickel ABC transporter); AKU13284.1 (Glutamate/aspartate ABC transporter ATP-binding protein); AKU13285.1 (Glutamate/aspartate transport protein); AKU13286.1 (Glutamate/aspartate transport protein); AKU13288.1 (Glutamate/aspartate ABC transporter, periplasmic glutamate/aspartate-b); fur-2 (Ferric uptake regulator, Fur family); AKU13810.1 (ABC transporter related protein); AKU13811.1 (ABC transporter, permease protein); AKU13812.1 (ABC transporter, periplasmic binding protein precursor); AKU14020.1 (Substrate-binding periplasmic (PBP) ABC transporter protein); modC (Molybdenum import ATP-binding protein); AKU14473.1 (Molybdenum transport system permease); AKU14474.1 (Molybdate transport system, periplasmic-binding protein); AKU14604.1 (Extracellular solute-binding protein family 1)
